One subsystem of 2489010.4 (emmamglass/ProbioticsAndWomensHealth), a genome-scale metabolic model of Klebsiella africana: 8 reactions and 24 genes.
The model file names no subsystems; reactions are grouped by the subsystem or pathway that their identifiers have in BiGG, VMH, KEGG or MetaCyc, so a group may be only a fragment of its pathway.
The model names genes by KEGG entries, such as kqv:B8P98_11845. These are probably homologs, not this organism's own genes.

- Alkanesulfonate + O2 + FMNH2 <-> FMN + RCHO + H2O + Sulfite in the cytosol. alkanesulfonate, reduced-FMN:oxygen oxidoreductase (EC 1.14.14.5), encoded by kqv:B8P98_11845 or kqu:AVR78_13650 or kqv:B8P98_18435 or kva:Kvar_0906 or pam:PANA_1376 or bra:BRADO4512 or ret:RHE_PB00125.
- Sulfite + 6 H+ + 6 Reducedferredoxin <-> H2S + 3 H2O + 6 Oxidizedferredoxin in the cytosol. Sulfite Reductase (Ferredoxin) (EC 1.8.7.1), encoded by ppn:Palpr_1617.
- trdrd + 3-phosphoadenylylsulfate <-> Adenosine 3-5-bisphosphate + trdox + H+ + Sulfite in the cytosol. Phosphoadenylyl-Sulfate Reductase (Thioredoxin) (EC 1.8.4.8), encoded by kpn:KPN_03117 or xce:Xcel_3393.
- H2O + O2 + Sulfite -> H2O2 + Sulfate + H+ in the cytosol. Sulfite oxidase (EC 1.8.3.1), encoded by pter:C2L65_44215.
- HCN + H2S2O3 <-> Thiocyanate + H+ + Sulfite in the cytosol. thiosulfate:cyanide sulfurtranserase (EC 2.8.1.1), encoded by kva:Kvar_1207 or ipo:Ilyop_2771 or kpk:A593_09155 or frc:KX01_414.
- Methyl sulfide + H2O + mql7 <-> DMSO + Menaquinol in the cytosol. dimethyl sulfide:menaquinone oxidoreductase (EC 1.8.5.3), encoded by kqv:B8P98_18625 or slq:M495_07995 or kpu:KP1_1898 or kqv:B8P98_14595 or cdm:AFK67_10215 or kqv:B8P98_18630 or fbl:Fbal_2476.
- Decylubiquinone + 2 H2S2O3 <-> Decylubiquinol + Tetrathionate in the cytosol. thiosulfate:6-decylubiquinone oxidoreductase (EC 1.8.5.2), encoded by clg:Calag_1231.
- H2O + 3-phosphoadenylylsulfate -> Phosphate + APS in the cytosol. 3'-Phospho-5'-Adenylyl Sulfate 3'-Phosphohydrolase (EC 3.1.3.7), encoded by kpu:KP1_0484.

Subsystem: Sulfur metabolism